Pinene, camphor and geraniol degradation - Virgibacillus natechei
KEGG pathway vnt00907
Organism: Virgibacillus natechei (Prokaryotes > Bacteria > Bacilli > Virgibacillus)
Derived from the reference map by orthology, which does not show that the pathway is active here.
Only part of this genome's gene assignments is listed here.
Class: Metabolism > Metabolism of terpenoids and polyketides

Reactions:
7-Methyl-3-oxo-6-octenoyl-CoA => 5-Methylhex-4-enoyl-CoA. 7-Methyl-3-oxo-6-octenoyl-CoA + CoA <=> 5-Methylhex-4-enoyl-CoA + Acetyl-CoA (R08091, EC 2.3.1.16). Catalysed by acetyl-CoA acyltransferase: OLD84_12685.
5-Methyl-3-oxo-4-hexenoyl-CoA => 3-Methylcrotonyl-CoA. 5-Methyl-3-oxo-4-hexenoyl-CoA + CoA <=> 3-Methylcrotonyl-CoA + Acetyl-CoA (R08095, EC 2.3.1.16). Catalysed by acetyl-CoA acyltransferase: OLD84_12685.
